# Lipopolysaccharide biosynthesis - Oceanicola sp. D3
KEGG pathway ocd00540
Organism: Oceanicola sp. D3 (Prokaryotes > Bacteria > Alphaproteobacteria > Oceanicola)
Derived from the reference map by orthology, which does not show that the pathway is active here.
Only part of this genome's gene assignments is listed here.
Class: Metabolism > Glycan biosynthesis and metabolism

Lipopolysaccharide (LPS) is the major component of the outer membrane of Gram-negative bacteria consisting of three domains: a hydrophobic anchor called lipid A, a non-repeating core oligosaccharide (OS) and a repetitive glycan polymer called O-antigen or O-polysaccharide (O-PS). The enzymes for the biosynthesis of lipid A are well conserved among Gram-negative bacterial species. The core OS connecting lipid A with O-antigen is divided into inner and outer parts. Five core types, K-12 and R1-R4, are identified in Escherichia coli, with the common inner part composed of Kdo (ketodeoxyoctulosonic acid) and Hep (heptose) residues and the outer part made of various sugar residues. O-antigen is the most variable part used for serotyping of pathogenic Escherichia coli, where about 170 types are known. All three domains are involved in toxicity, pathogenicity, antimicrobial resistance and other activities.

## KDO2-lipid A biosynthesis, Raetz pathway, LpxL-LpxM type (module M00060, partly present)
1) UDP-N-acetyl-alpha-D-glucosamine => UDP-3-O-(3-hydroxytetradecanoyl)-N-acetylglucosamine. (3R)-3-Hydroxytetradecanoyl-[acyl-carrier protein] + UDP-N-acetyl-alpha-D-glucosamine <=> Acyl-carrier protein + UDP-3-O-(3-hydroxytetradecanoyl)-N-acetylglucosamine (R04567, EC 2.3.1.129). Catalysed by UDP-N-acetylglucosamine acyltransferase: lpxA (FHY55_10655).
2) UDP-3-O-(3-hydroxytetradecanoyl)-N-acetylglucosamine => UDP-3-O-(3-hydroxytetradecanoyl)-D-glucosamine. UDP-3-O-(3-hydroxytetradecanoyl)-N-acetylglucosamine + H2O <=> UDP-3-O-(3-hydroxytetradecanoyl)-D-glucosamine + Acetate (R04587, EC 3.5.1.108). Catalysed by UDP-3-O-[3-hydroxymyristoyl] N-acetylglucosamine deacetylase: FHY55_08350.
3) UDP-3-O-(3-hydroxytetradecanoyl)-D-glucosamine => UDP-2,3-bis(3-hydroxytetradecanoyl)glucosamine. UDP-3-O-(3-hydroxytetradecanoyl)-D-glucosamine + (3R)-3-Hydroxytetradecanoyl-[acyl-carrier protein] <=> UDP-2,3-bis(3-hydroxytetradecanoyl)glucosamine + Acyl-carrier protein (R04550, EC 2.3.1.191). Catalysed by UDP-3-O-[3-hydroxymyristoyl] glucosamine N-acyltransferase: lpxD (FHY55_10320).
4) UDP-2,3-bis(3-hydroxytetradecanoyl)glucosamine => Lipid X. UDP-2,3-bis(3-hydroxytetradecanoyl)glucosamine + H2O <=> UMP + Lipid X (R04549, EC 3.6.1.54). Catalysed by UDP-2,3-diacylglucosamine hydrolase: FHY55_10660.
5) UDP-2,3-bis(3-hydroxytetradecanoyl)glucosamine + Lipid X => Lipid A disaccharide. UDP-2,3-bis(3-hydroxytetradecanoyl)glucosamine + Lipid X <=> UDP + Lipid A disaccharide (R04606, EC 2.4.1.182). Catalysed by lipid-A-disaccharide synthase: lpxB (FHY55_10665).
6) Lipid A disaccharide => 2,3,2'3'-Tetrakis(3-hydroxytetradecanoyl)-D-glucosaminyl-1,6-beta-D-glucosamine 1,4'-bisphosphate. ATP + Lipid A disaccharide <=> ADP + 2,3,2'3'-Tetrakis(3-hydroxytetradecanoyl)-D-glucosaminyl-1,6-beta-D-glucosamine 1,4'-bisphosphate (R04657, EC 2.7.1.130). Catalysed by tetraacyldisaccharide 4'-kinase: FHY55_02115.
7) 2,3,2'3'-Tetrakis(3-hydroxytetradecanoyl)-D-glucosaminyl-1,6-beta-D-glucosamine 1,4'-bisphosphate => 3-Deoxy-D-manno-octulosonyl-lipid IV(A). 2,3,2'3'-Tetrakis(3-hydroxytetradecanoyl)-D-glucosaminyl-1,6-beta-D-glucosamine 1,4'-bisphosphate + CMP-3-deoxy-D-manno-octulosonate <=> 3-Deoxy-D-manno-octulosonyl-lipid IV(A) + CMP (R04658, EC 2.4.99.12). Catalysed by 3-deoxy-D-manno-octulosonic-acid transferase: FHY55_02120, FHY55_15380.
8) 3-Deoxy-D-manno-octulosonyl-lipid IV(A) => KDO2-lipid IVA. 3-Deoxy-D-manno-octulosonyl-lipid IV(A) + CMP-3-deoxy-D-manno-octulosonate <=> KDO2-lipid IVA + CMP (R05074, EC 2.4.99.13). Catalysed by 3-deoxy-D-manno-octulosonic-acid transferase: FHY55_02120, FHY55_15380.
9) KDO2-lipid IVA => Lauroyl-KDO2-lipid IV(A). Dodecanoyl-[acyl-carrier protein] + KDO2-lipid IVA <=> Lauroyl-KDO2-lipid IV(A) + Acyl-carrier protein (R05146, EC 2.3.1.241). Catalysed by Kdo2-lipid IVA lauroyltransferase/acyltransferase: FHY55_09530.
10) Lauroyl-KDO2-lipid IV(A) => KDO2-lipid A. Reaction R05075.

## Further reactions
- Octadecanoyl-[acyl-carrier protein] + H. pylori KDO2-lipid IVA <=> Stearoyl-KDO2-lipid IVA + Acyl-carrier protein (R12193, EC 2.3.1.-). Catalysed by Kdo2-lipid IVA lauroyltransferase/acyltransferase: FHY55_09530.
- 3-Deoxy-D-manno-octulosonyl-lipid IV(A) + CMP-3-deoxy-D-manno-octulosonate <=> Di[3-deoxy-D-manno-octulosonyl]-lipid IV(A) + CMP (R06285, EC 2.4.99.13). Catalysed by 3-deoxy-D-manno-octulosonic-acid transferase: FHY55_02120, FHY55_15380.
